DNA replication in Devosia marina

Class: Genetic information processing. Proteins placed by automatic annotation (unreviewed entries).

Member: ribonucleoside-diphosphate reductase (EC 1.17.4.1). Genes: nrdF (GO014_01555, A0A7X3K228), nrdE (GO014_01550, A0A7X3K2B0)
  a 2'-deoxyribonucleoside 5'-diphosphate + [thioredoxin]-disulfide + H2O = a ribonucleoside 5'-diphosphate + [thioredoxin]-dithiol [RHEA:23252]
